MapMan bin: Protein homeostasis > protein quality control > plastidial Hsp70 chaperone system > nucleotide exchange factor (CGE)
Species: Punica granatum
Database: MapMan bin assignment (PLAZA 5.0)
Identifier: 19.1.4.3
Parent bin: Protein homeostasis > protein quality control > plastidial Hsp70 chaperone system

Genes assigned to this bin (1):
- PGR142G3783
